(R)-pantothenate biosynthesis in Blastobotrys ciferrii

Class: Cofactor biosynthesis. Proteins placed by automatic annotation (unreviewed entries).

Sub-pathway: (R)-pantoate from 3-methyl-2-oxobutanoate
Step 1 of 2: 3-methyl-2-oxobutanoate hydroxymethyltransferase (EC 2.1.2.11). Genes: TRICI_005503 (A0A642US24)
  (6R)-5,10-methylene-5,6,7,8-tetrahydrofolate + 3-methyl-2-oxobutanoate + H2O = 2-dehydropantoate + (6S)-5,6,7,8-tetrahydrofolate [RHEA:11824]

Sub-pathway: (R)-pantothenate from (R)-pantoate and beta-alanine
Step 1 of 1: pantoate--beta-alanine ligase (AMP-forming) (EC 6.3.2.1). Genes: TRICI_005522 (A0A642US68)
  (R)-pantoate + beta-alanine + ATP = (R)-pantothenate + AMP + diphosphate + H(+) [RHEA:10912]
